glysoja_029338 targets
Glycine soja, PlantRegMap

Method: promoter motif matches that lie in conserved elements or pass the FunTFBS conservation filter

Targets with a functional binding site (FunTFBS) (80):
glysoja_034704, glysoja_042386, glysoja_019802, glysoja_007008, glysoja_012363, glysoja_024845, glysoja_033224, glysoja_022488, glysoja_047951, glysoja_034703, glysoja_004572, glysoja_045135, glysoja_037614, glysoja_033416, glysoja_028423, glysoja_023841, glysoja_002309, glysoja_049558, glysoja_015489, glysoja_012694, glysoja_033822, glysoja_007876, glysoja_041362, glysoja_020883, glysoja_026943,
glysoja_004609, glysoja_035922, glysoja_000637, glysoja_011052, glysoja_022518, glysoja_012227, glysoja_012362, glysoja_041826, glysoja_044683, glysoja_013202, glysoja_028276, glysoja_033154, glysoja_014631, glysoja_032695, glysoja_048644, glysoja_027889, glysoja_004078, glysoja_036138, glysoja_031197, glysoja_039838, glysoja_039634, glysoja_032201, glysoja_026531, glysoja_048765, glysoja_011463,
glysoja_015322, glysoja_029279, glysoja_049004, glysoja_013572, glysoja_007971, glysoja_011921, glysoja_003184, glysoja_040141, glysoja_017094, glysoja_033184, glysoja_016252, glysoja_021114, glysoja_036363, glysoja_047291, glysoja_004077, glysoja_048999, glysoja_013781, glysoja_010129, glysoja_044749, glysoja_029547, glysoja_007975, glysoja_047362, glysoja_003908, glysoja_010566, glysoja_007873,
glysoja_031962, glysoja_007335, glysoja_024761, glysoja_015527, glysoja_021712

Targets with a motif in a conserved element (278):
glysoja_000017 glysoja_000131 glysoja_000341 glysoja_000611 glysoja_000762 glysoja_000810 glysoja_001097 glysoja_001136 glysoja_001279 glysoja_001712 glysoja_001726 glysoja_001912 glysoja_001915 glysoja_001950 glysoja_002068 glysoja_002429 glysoja_002544 glysoja_002689 glysoja_002777 glysoja_002870 glysoja_003010 glysoja_003049 glysoja_003084 glysoja_003214 glysoja_003653
glysoja_003654 glysoja_003780 glysoja_003800 glysoja_003867 glysoja_004048 glysoja_004273 glysoja_004387 glysoja_004414 glysoja_004862 glysoja_005193 glysoja_005198 glysoja_005200 glysoja_005219 glysoja_005786 glysoja_005828 glysoja_005869 glysoja_006076 glysoja_006114 glysoja_006136 glysoja_006562 glysoja_006804 glysoja_006822 glysoja_007055 glysoja_007178 glysoja_007468
glysoja_007650 glysoja_007663 glysoja_007806 glysoja_008093 glysoja_008175 glysoja_008211 glysoja_008428 glysoja_008874 glysoja_009135 glysoja_009189 glysoja_009521 glysoja_009621 glysoja_009625 glysoja_009956 glysoja_010040 glysoja_010134 glysoja_010208 glysoja_010558 glysoja_010623 glysoja_010662 glysoja_010736 glysoja_010847 glysoja_010903 glysoja_010909 glysoja_011387
glysoja_011468 glysoja_011483 glysoja_011527 glysoja_011551 glysoja_011757 glysoja_011808 glysoja_012008 glysoja_012054 glysoja_012224 glysoja_012276 glysoja_012575 glysoja_012951 glysoja_013318 glysoja_013463 glysoja_013676 glysoja_013909 glysoja_014444 glysoja_014572 glysoja_014657 glysoja_014942 glysoja_015130 glysoja_015168 glysoja_015426 glysoja_015750 glysoja_015786
glysoja_015814 glysoja_015947 glysoja_015974 glysoja_015993 glysoja_016036 glysoja_016052 glysoja_016174 glysoja_016217 glysoja_016486 glysoja_016636 glysoja_016643 glysoja_016898 glysoja_016999 glysoja_017449 glysoja_017951 glysoja_018636 glysoja_018752 glysoja_019505 glysoja_019568 glysoja_019590 glysoja_019935 glysoja_020028 glysoja_020202 glysoja_020217 glysoja_020265
glysoja_020274 glysoja_020550 glysoja_020565 glysoja_020571 glysoja_020961 glysoja_021292 glysoja_021332 glysoja_021434 glysoja_021528 glysoja_021667 glysoja_021859 glysoja_021936 glysoja_022539 glysoja_022559 glysoja_022832 glysoja_022928 glysoja_023040 glysoja_023056 glysoja_023094 glysoja_023333 glysoja_023475 glysoja_023965 glysoja_024108 glysoja_024125 glysoja_024148
glysoja_024213 glysoja_025014 glysoja_025079 glysoja_025254 glysoja_025614 glysoja_025681 glysoja_025690 glysoja_026118 glysoja_026221 glysoja_026226 glysoja_026290 glysoja_026335 glysoja_026476 glysoja_026556 glysoja_026578 glysoja_027096 glysoja_027161 glysoja_027687 glysoja_028230 glysoja_028358 glysoja_028481 glysoja_028543 glysoja_028618 glysoja_028768 glysoja_028846
glysoja_029052 glysoja_029157 glysoja_029236 glysoja_029329 glysoja_029542 glysoja_029742 glysoja_030070 glysoja_030075 glysoja_030108 glysoja_030189 glysoja_030369 glysoja_030677 glysoja_030725 glysoja_030808 glysoja_031258 glysoja_031439 glysoja_031511 glysoja_031671 glysoja_031678 glysoja_031694 glysoja_032139 glysoja_032147 glysoja_032440 glysoja_033125 glysoja_033168
glysoja_033196 glysoja_033379 glysoja_033435 glysoja_033604 glysoja_033605 glysoja_033789 glysoja_033798 glysoja_033922 glysoja_034222 glysoja_034496 glysoja_034659 glysoja_034815 glysoja_035668 glysoja_035749 glysoja_035865 glysoja_036007 glysoja_036062 glysoja_036248 glysoja_036265 glysoja_036593 glysoja_037201 glysoja_037714 glysoja_037879 glysoja_038137 glysoja_038165
glysoja_038313 glysoja_039188 glysoja_039420 glysoja_039468 glysoja_039561 glysoja_039579 glysoja_039870 glysoja_039937 glysoja_040105 glysoja_040122 glysoja_040416 glysoja_040506 glysoja_040625 glysoja_040830 glysoja_041184 glysoja_041316 glysoja_041348 glysoja_042018 glysoja_042101 glysoja_042302 glysoja_042466 glysoja_042694 glysoja_042973 glysoja_042980 glysoja_043165
glysoja_043247 glysoja_043514 glysoja_043771 glysoja_043983 glysoja_044263 glysoja_044516 glysoja_044843 glysoja_045104 glysoja_045273 glysoja_045714 glysoja_045744 glysoja_045854 glysoja_046261 glysoja_046564 glysoja_047065 glysoja_047192 glysoja_047219 glysoja_047916 glysoja_048098 glysoja_048123 glysoja_048537 glysoja_048815 glysoja_049069 glysoja_049384 glysoja_049555
glysoja_049868 glysoja_049925 glysoja_050101
